Lyases: carbon-carbon lyases (EC 4.1) in the metabolic network rhea_PSEAE of Pseudomonas aeruginosa (strain ATCC 15692 / DSM 22644 / CIP 104116 / JCM 14847 / LMG 12228 / 1C / PRS 101 / PAO1)

- oxaloacetate decarboxylase: CO2 + pyruvate <=> H(+) + oxaloacetate [generic compartment 1]. Genes: PA3471 or PA4872 or PA1772. EC 4.1.1.112, 4.1.3.17, 1.1.1.38
- 5-guanidino-2-oxopentanoate decarboxylase: 5-guanidino-2-oxopentanoate + H(+) <=> CO2 + 4-guanidinobutanal [generic compartment 1]. Genes: aruI. EC 4.1.1.75
- phosphoenolpyruvate carboxykinase (ATP): ADP + CO2 + phosphoenolpyruvate <=> ATP + oxaloacetate [generic compartment 1]. Genes: pckA. EC 4.1.1.49
- low-specificity L-threonine aldolase: L-threonine <=> glycine + acetaldehyde [generic compartment 1]. Genes: ltaA. EC 4.1.2.48
- uroporphyrinogen decarboxylase: 4 CO2 + coproporphyrinogen III <=> 4 H(+) + uroporphyrinogen III [generic compartment 1]. Genes: hemE. EC 4.1.1.37
- 4-hydroxy-4-methyl-2-oxoglutarate aldolase: (R)-4-hydroxy-4-methyl-2-oxoglutarate <=> 2 pyruvate [generic compartment 1]. Genes: PA1772. EC 4.1.3.17
- benzoylformate decarboxylase: CO2 + benzaldehyde <=> H(+) + phenylglyoxylate [generic compartment 1]. Genes: mdlC. EC 4.1.1.7
- phosphomethylpyrimidine synthase: 5'-deoxyadenosine + 4-amino-2-methyl-5-(phosphooxymethyl)pyrimidine + 3 H(+) + formate + CO + L-methionine <=> 5-amino-1-(5-phospho-beta-D-ribosyl)imidazole + S-adenosyl-L-methionine [generic compartment 1]. Genes: thiC. EC 4.1.99.17
- 3-hydroxy-3-isohexenylglutaryl-CoA lyase: 3-hydroxy-3-(4-methylpent-3-en-1-yl)glutaryl-CoA <=> acetate + 7-methyl-3-oxooct-6-enoyl-CoA [generic compartment 1]. Genes: liuE. EC 4.1.3.26, 4.1.3.4
- pyrrole-2-carboxylate decarboxylase: 1H-pyrrole + CO2 <=> pyrrole-2-carboxylate + H(+) [generic compartment 1]. Genes: PA0254. EC 4.1.1.93
- pyrrole-2-carboxylate decarboxylase: hydrogencarbonate + 1H-pyrrole <=> pyrrole-2-carboxylate + H2O [generic compartment 1]. Genes: PA0254. EC 4.1.1.93
- phosphoenolpyruvate carboxylase: hydrogencarbonate + phosphoenolpyruvate <=> oxaloacetate + phosphate [generic compartment 1]. Genes: ppc. EC 4.1.1.31
- hydroxymethylglutaryl-CoA lyase: (3S)-3-hydroxy-3-methylglutaryl-CoA <=> acetyl-CoA + acetoacetate [generic compartment 1]. Genes: liuE. EC 4.1.3.4
- indole-3-glycerol-phosphate synthase: CO2 + (1S,2R)-1-C-(indol-3-yl)glycerol 3-phosphate + H2O <=> 1-(2-carboxyphenylamino)-1-deoxy-D-ribulose 5-phosphate + H(+) [generic compartment 1]. Genes: trpC. EC 4.1.1.48
- 3,4-dihydroxy-2-butanone-4-phosphate synthase: D-ribulose 5-phosphate <=> H(+) + (2S)-2-hydroxy-3-oxobutyl phosphate + formate [generic compartment 1]. Genes: ribB. EC 4.1.99.12
- phosphatidylserine decarboxylase: a 1,2-diacyl-sn-glycero-3-phospho-L-serine <=> a 1,2-diacyl-sn-glycero-3-phosphoethanolamine + CO2 [generic compartment 1]. Genes: psd. EC 4.1.1.65
- 4-hydroxy-3-polyprenylbenzoate decarboxylase: a 4-hydroxy-3-(all-trans-polyprenyl)benzoate <=> a 2-(all-trans-polyprenyl)phenol + CO2 [generic compartment 1]. Genes: PA5237. EC 4.1.1.98
- GTP 3',8-cyclase: (8S)-3',8-cyclo-7,8-dihydroguanosine 5'-triphosphate + 5'-deoxyadenosine + A + L-methionine <=> GTP + AH2 + S-adenosyl-L-methionine [generic compartment 1]. Genes: moaA1 or moaA2. EC 4.1.99.22
- orotidine-5'-phosphate decarboxylase: orotidine 5'-phosphate + H(+) <=> UMP + CO2 [generic compartment 1]. Genes: pyrF. EC 4.1.1.23
- isocitrate lyase: D-threo-isocitrate <=> succinate + glyoxylate [generic compartment 1]. Genes: aceA. EC 4.1.3.1
- low-specificity L-threonine aldolase: L-allo-threonine <=> glycine + acetaldehyde [generic compartment 1]. Genes: ltaA. EC 4.1.2.48
- threonine-phosphate decarboxylase: (R)-1-aminopropan-2-yl phosphate + CO2 <=> O-phospho-L-threonine + H(+) [generic compartment 1]. Genes: cobC. EC 4.1.1.81
- siroheme decarboxylase: 12,18-didecarboxysiroheme + 2 CO2 <=> siroheme + 2 H(+) [generic compartment 1]. Genes: PA0515 or PA0513 or PA0512 or nirL. EC 4.1.1.111
- fructose-bisphosphate aldolase: beta-D-fructose 1,6-bisphosphate <=> D-glyceraldehyde 3-phosphate + dihydroxyacetone phosphate [generic compartment 1]. Genes: fda. EC 4.1.2.13
- 2-dehydro-3-deoxy-phosphogluconate aldolase: D-glyceraldehyde 3-phosphate + pyruvate <=> 2-dehydro-3-deoxy-6-phospho-D-gluconate [generic compartment 1]. Genes: PA3181. EC 4.1.2.14
- lysine decarboxylase: L-lysine + H(+) <=> CO2 + cadaverine [generic compartment 1]. Genes: ldcA. EC 4.1.1.18
- adenosylmethionine decarboxylase: S-adenosyl 3-(methylsulfanyl)propylamine + CO2 <=> S-adenosyl-L-methionine + H(+) [generic compartment 1]. Genes: speD or PA4773. EC 4.1.1.50
- diaminopimelate decarboxylase: L-lysine + CO2 <=> H(+) + meso-2,6-diaminopimelate [generic compartment 1]. Genes: lysA. EC 4.1.1.20
- L-tyrosine isonitrile synthase: (2S)-3-(4-hydroxyphenyl)-2-isocyanopropanoate + formaldehyde + hydroxyacetone + H(+) + phosphate + H2O <=> L-tyrosine + D-ribulose 5-phosphate [generic compartment 1]. Genes: pvcA. EC 4.1.99.24
- aspartate 1-decarboxylase: L-aspartate + H(+) <=> CO2 + beta-alanine [generic compartment 1]. Genes: panD. EC 4.1.1.11
- anthranilate synthase: anthranilate + H(+) + pyruvate + L-glutamate <=> chorismate + L-glutamine [generic compartment 1]. Genes: phnA or phnB or trpE or trpG. EC 4.1.3.27
- arginine decarboxylase: CO2 + agmatine <=> H(+) + L-arginine [generic compartment 1]. Genes: speA. EC 4.1.1.19
- chorismate lyase: 4-hydroxybenzoate + pyruvate <=> chorismate [generic compartment 1]. Genes: PA5357. EC 4.1.3.40
